Ribosome 50S subunit in Candidatus Bipolaricaulis anaerobius

Genome GCF_900465355.1 (Other_Bacteria); 32 of 33 orthologous groups present.

- RplA, Ribosomal protein L1 (COG0081): BARAN1_RS05470 (WP_122031546.1, 235 aa)
- RplB, Ribosomal protein L2 (COG0090): BARAN1_RS03180 (WP_122030866.1, 273 aa)
- RplC, Ribosomal protein L3 (COG0087): BARAN1_RS03165 (WP_122031764.1, 206 aa)
- RplD, Ribosomal protein L4 (COG0088): BARAN1_RS03170 (WP_122030864.1, 213 aa)
- RplE, Ribosomal protein L5 (COG0094): BARAN1_RS03225 (WP_122030875.1, 177 aa)
- RplF, Ribosomal protein L6P/L9E (COG0097): BARAN1_RS03240 (WP_122030878.1, 181 aa)
- RplI, Ribosomal protein L9 (COG0359): BARAN1_RS03845 (WP_157959450.1, 148 aa)
- RplJ, Ribosomal protein L10 (COG0244): BARAN1_RS05475 (WP_122031547.1, 174 aa)
- RplK, Ribosomal protein L11 (COG0080): BARAN1_RS05465 (WP_122031545.1, 142 aa)
- RplL, Ribosomal protein L7/L12 (COG0222): BARAN1_RS05480 (WP_122031548.1, 124 aa)
- RplM, Ribosomal protein L13 (COG0102): BARAN1_RS01980 (WP_162297771.1, 142 aa)
- RplN, Ribosomal protein L14 (COG0093): BARAN1_RS03215 (WP_122030873.1, 120 aa)
- RplO, Ribosomal protein L15 (COG0200): BARAN1_RS03255 (WP_122030881.1, 159 aa)
- RplP, Ribosomal protein L16/L10AE (COG0197): BARAN1_RS03200 (WP_122030870.1, 142 aa)
- RplQ, Ribosomal protein L17 (COG0203): BARAN1_RS03305 (WP_162297738.1, 105 aa)
- RplR, Ribosomal protein L18 (COG0256): BARAN1_RS03245 (WP_122030879.1, 120 aa)
- RplS, Ribosomal protein L19 (COG0335): BARAN1_RS05850 (WP_269460763.1, 112 aa)
- RplT, Ribosomal protein L20 (COG0292): BARAN1_RS05125 (WP_122031487.1, 118 aa)
- RplU, Ribosomal protein L21 (COG0261): BARAN1_RS05090 (WP_122031795.1, 105 aa)
- RplV, Ribosomal protein L22 (COG0091): BARAN1_RS03190 (WP_122030868.1, 113 aa)
- RplW, Ribosomal protein L23 (COG0089): BARAN1_RS03175 (WP_122030865.1, 98 aa)
- RplX, Ribosomal protein L24 (COG0198): BARAN1_RS03220 (WP_122030874.1, 102 aa)
- RplY, Ribosomal protein L25 (general stress protein Ctc) (COG1825): BARAN1_RS01140 (WP_122030512.1, 215 aa)
- RpmA, Ribosomal protein L27 (COG0211): BARAN1_RS05100 (WP_122031482.1, 86 aa)
- RpmB, Ribosomal protein L28 (COG0227): BARAN1_RS06020 (WP_122031645.1, 62 aa)
- RpmC, Ribosomal protein L29 (COG0255): BARAN1_RS03205 (WP_122030871.1, 63 aa)
- RpmE, Ribosomal protein L31 (COG0254): BARAN1_RS06350 (WP_122031704.1, 87 aa)
- RpmF, Ribosomal protein L32 (COG0333): BARAN1_RS06805 (WP_122030666.1, 61 aa)
- RpmG, Ribosomal protein L33 (COG0267): BARAN1_RS05445 (WP_122031542.1, 53 aa)
- RpmH, Ribosomal protein L34 (COG0230): BARAN1_RS06570 (WP_162297769.1, 46 aa)
- RpmI, Ribosomal protein L35 (COG0291): BARAN1_RS05120 (WP_122031486.1, 63 aa)
- RpmJ, Ribosomal protein L36 (COG0257): BARAN1_RS03280 (WP_122030886.1, 37 aa)
Not found in this genome: RpmD (COG1841)
